volatile benzenoid biosynthesis I (ester formation)

Organism: Zea mays NC358
Source: MaizeGDB_E2P2_NC358 E2P2 pathway table (computationally predicted pathway/genome database)

Steps:
1. benzyl alcohol + acetyl-CoA => benzyl acetate + coenzyme A (EC 2.3.1.224; RXN-6762)
   no enzyme is linked to this step in the database
2. benzyl alcohol + benzoyl-CoA => benzyl benzoate + coenzyme A (EC 2.3.1.196; RXN-6724)
   enzyme: benzyl alcohol O-benzoyltransferase, encoded by Zm00037ab025670, Zm00037ab026020, Zm00037ab026060, Zm00037ab044340, Zm00037ab088890, Zm00037ab112920, Zm00037ab167980, Zm00037ab177390, Zm00037ab230020, Zm00037ab281150, Zm00037ab383530, Zm00037ab390800, Zm00037ab390820
3. S-adenosyl-L-methionine + salicylate => methylsalicylate + S-adenosyl-L-homocysteine (EC 2.1.1.274; RXN-6723)
   enzyme: salicylate carboxymethyltransferase, encoded by Zm00037ab123210, Zm00037ab156640
4. S-adenosyl-L-methionine + benzoate => methyl benzoate + S-adenosyl-L-homocysteine (EC 2.1.1.273; RXN-6722)
   enzyme: benzoate O-methyltransferase, encoded by Zm00037ab234410, Zm00037ab234420

Genes (17): Zm00037ab025670, Zm00037ab026020, Zm00037ab026060, Zm00037ab044340, Zm00037ab088890, Zm00037ab112920, Zm00037ab167980, Zm00037ab177390, Zm00037ab230020, Zm00037ab281150, Zm00037ab383530, Zm00037ab390800, Zm00037ab390820, Zm00037ab123210, Zm00037ab156640, Zm00037ab234410, Zm00037ab234420

Identifier: PWY-4203
Pathway class: Volatile Benzenoid Biosynthesis
Evidence in the reference record: author statement, experimental
References: PMID 15326281, 12732318, 9489012, 14617060, 12226525

Summary (from the reference record of this pathway):
General information: A broad variety of volatile ester compounds have been found to constitute components of complex cocktails in numerous plants emitted to serve in both reproductive and vegetative processes. More than 1.000 low-molecular-weight organic compounds have been identified to date [PMID 15326281], most of them components of floral scents. The flower volatiles function as pollinator attractants but may also be involved in defense mechanism, such as airborne signals to attract natural predators of herbivores [PMID 12732318], to directly repel herbivores or to activate defense-related genes in neighboring plants or healthy tissue in infected plants. Methylbenzoate, methylsalicylate, benzylbenzoate and benzylacetate are found and investigated in floral scents of Clarkia breweri and Arabidopsis thaliana. Together with cinnamoic esters, terpenoids, fatty acid derivatives, C5-branched compounds, and various nitrogen and sulfur containing compounds [PMID 15326281] benzenoid esters form the core of physiologically active volatiles in plants. Certain volatiles such as methylsalicylate and methyl jasmonate (jasmonic acid biosynthesis) are also thought to be involved in cell-to-cell signaling. Special information: The acetyl CoA:acetyl alcohol acetyltransferase (BEAT) catalyzes the formation of benzylacetate in Clarkia breweri which represents 20 to 40% of the total scent output of this plant. Two other major volatiles benzylbenzoate and methylsalicylate account for 5% each of the scent [PMID 9489012]. In Arabidopsis thaliana the emission of methylsalicylate and methylbenzoate has been observed as a response to biotic and abiotic stress. The enzyme(s) catalyzing those reactions SAMT (salicylic acid methyltransferase) and BAMT (benzoic acid methyltransferase) - together with the THeobromine synthase termed as SABATH family - represent a structural related group with no significant sequence similarity to other methyltransferases. The Arabidopsis thaliana gene AtBSMT1 and its ortholog in Arabidopsis lyrata (AlBSMT1) can use both substrates (salicylic acid, benzoic acid) but express different substrate affinities [PMID 14617060]. Benzoyl-coenzyme A (CoA):benzyl alcohol benzoyl transferase (BEBT) identified from Clarkia breweri catalyzes the formation of benzylbenzoate (a major volatile) with a broader substrate specificity towards other alcohols and acetyl CoAs. Interestingly, the most similar protein to BEBT found in Arabidopsis does not accept benzoyl CoA but catalyzes the formation of cis-3-hexen-1-yl acetate, another green-leaf volatile using acetyl CoA as substrate [PMID 12226525].
